AGORA2 Lachnospiraceae nov ERR1204064: genome-scale metabolic model of Lachnospiraceae nov ERR1204064 (version 2.01)
AGORA2 reconstructs the metabolism of human-associated microbes: drafts from KBase/ModelSEED refined with the DEMETER pipeline (Heinken et al. 2023, PMID 36658342).

The model has 978 reactions, 934 metabolites and 657 genes. Metabolites by compartment: cytoplasm 829, extracellular 105.
Reactions are grouped by the subsystem they have in other AGORA2 strains.

Subsystems (reactions, genes):
- Glycerophospholipid metabolism: 146, 19
- Exchange/demand reaction: 115, 123
- Transport, extracellular: 114, 104
- Fatty acid synthesis: 98, 10
- Nucleotide interconversion: 34, 30
- Cell wall biosynthesis: 29, 20
- Glycolysis/gluconeogenesis: 26, 21
- Valine, leucine, and isoleucine metabolism: 23, 15
- Folate metabolism: 19, 15
- Methionine and cysteine metabolism: 18, 13
- Peptide metabolism: 18, 2
- Vitamin B12 metabolism: 17, 11
- Pentose phosphate pathway: 17, 19
- Aminosugar metabolism: 14, 21
- Terpenoid backbone biosynthesis: 14, 9
- Arginine and proline metabolism: 13, 12
- Ubiquinone and other terpenoid-quinone biosynthesis: 13, 0
- Glycine, serine, alanine, and threonine metabolism: 13, 14
- Pyruvate metabolism: 12, 12
- Pyrimidine synthesis: 12, 21
- Fructose and mannose metabolism: 12, 17
- Purine synthesis: 11, 11
- Histidine metabolism: 11, 11
- Pentose and glucuronate interconversions: 10, 10
- Starch and sucrose metabolism: 10, 10
- Phenylalanine metabolism: 10, 10
- NAD metabolism: 10, 8
- Tryptophan metabolism: 9, 7
- Fatty acid oxidation: 8, 4
- CoA synthesis: 8, 6
- Vitamin B6 metabolism: 7, 4
- Purine catabolism: 7, 5
- Pyrimidine catabolism: 7, 6
- Alanine and aspartate metabolism: 6, 6
- Respiration: 5, 12
- Citric acid cycle: 5, 4
- Glutamate metabolism: 5, 11
- Glyoxylate and dicarboxylate metabolism: 5, 7
- Lysine metabolism: 4, 3
- Propanoate metabolism: 4, 4
- Urea cycle: 4, 3
- Butanoate metabolism: 4, 4
- Nucleotide salvage pathway: 4, 3
- Plant polysaccharide degradation: 4, 4
- Cholesterol metabolism: 4, 3
- Galactose metabolism: 4, 16
- Unassigned: 4, 4
- Beta-alanine metabolism: 3, 1
- Vitamin B2 metabolism: 3, 5
- Lipopolysaccharide biosynthesis: 3, 4
- Tyrosine metabolism: 3, 4
- Thiamine metabolism: 3, 5
- Glutathione metabolism: 2, 2
- Nucleotide sugar metabolism: 2, 4
- ROS detoxification: 2, 3
- Aminobenzoate degradation: 1, 1
- Phosphonate and phosphinate metabolism: 1, 1
- Biotin metabolism: 1, 1
- Benzoate degradation: 1, 1
- Heme synthesis: 1, 1
- tRNA Charging: 1, 1
- Tetrahydrobiopterin metabolism: 1, 1
- Oxidative phosphorylation: 1, 3
- Sulfur metabolism: 1, 1
- Reactions with no subsystem: 1, 0